Biotin metabolism - Mycetohabitans rhizoxinica
KEGG pathway brh00780
Organism: Mycetohabitans rhizoxinica (Prokaryotes > Bacteria > Betaproteobacteria > Mycetohabitans)
Projected from a reference pathway through KEGG orthologs, so not all of it need apply to this organism.
Class: Metabolism > Metabolism of cofactors and vitamins

Pimeloyl-ACP biosynthesis, BioC-BioH pathway, malonyl-ACP => pimeloyl-ACP (module M00572, partly present):
1. Malonyl-[acyl-carrier protein] => Malonyl-[acp] methyl ester. S-Adenosyl-L-methionine + Malonyl-[acyl-carrier protein] <=> S-Adenosyl-L-homocysteine + Malonyl-[acp] methyl ester (R09543, EC 2.1.1.197). Catalysed by malonyl-CoA O-methyltransferase: RBRH_04087.
2. Malonyl-[acp] methyl ester => 3-Ketoglutaryl-[acp] methyl ester. Malonyl-[acp] methyl ester + Malonyl-[acyl-carrier protein] <=> 3-Ketoglutaryl-[acp] methyl ester + CO2 + Acyl-carrier protein (R10115, EC 2.3.1.179). Catalysed by 3-oxoacyl-[acyl-carrier-protein] synthase II: RBRH_02619.
3. 3-Ketoglutaryl-[acp] methyl ester => 3-Hydroxyglutaryl-[acp] methyl ester. 3-Ketoglutaryl-[acp] methyl ester + NADPH + H+ <=> 3-Hydroxyglutaryl-[acp] methyl ester + NADP+ (R10116, EC 1.1.1.100). Catalysed by 3-oxoacyl-[acyl-carrier protein] reductase: RBRH_02491, RBRH_02617.
4. 3-Hydroxyglutaryl-[acp] methyl ester => Enoylglutaryl-[acp] methyl ester. 3-Hydroxyglutaryl-[acp] methyl ester <=> Enoylglutaryl-[acp] methyl ester + H2O (R10117, EC 4.2.1.59). Catalysed by 3-hydroxyacyl-[acyl-carrier-protein] dehydratase: RBRH_00049.
5. Enoylglutaryl-[acp] methyl ester => Glutaryl-[acp] methyl ester. Enoylglutaryl-[acp] methyl ester + NADPH + H+ <=> Glutaryl-[acp] methyl ester + NADP+ (R10118, EC 1.3.1.10). Catalysed by enoyl-[acyl-carrier protein] reductase I: RBRH_02885.
6. Glutaryl-[acp] methyl ester => 3-Ketopimeloyl-[acp] methyl ester. Glutaryl-[acp] methyl ester + Malonyl-[acyl-carrier protein] <=> 3-Ketopimeloyl-[acp] methyl ester + CO2 + Acyl-carrier protein (R10119, EC 2.3.1.179). Catalysed by 3-oxoacyl-[acyl-carrier-protein] synthase II: RBRH_02619.
7. 3-Ketopimeloyl-[acp] methyl ester => 3-Hydroxypimeloyl-[acp] methyl ester. 3-Ketopimeloyl-[acp] methyl ester + NADPH + H+ <=> 3-Hydroxypimeloyl-[acp] methyl ester + NADP+ (R10120, EC 1.1.1.100). Catalysed by 3-oxoacyl-[acyl-carrier protein] reductase: RBRH_02491, RBRH_02617.
8. 3-Hydroxypimeloyl-[acp] methyl ester => Enoylpimeloyl-[acp] methyl ester. 3-Hydroxypimeloyl-[acp] methyl ester <=> Enoylpimeloyl-[acp] methyl ester + H2O (R10121, EC 4.2.1.59). Catalysed by 3-hydroxyacyl-[acyl-carrier-protein] dehydratase: RBRH_00049.
9. Enoylpimeloyl-[acp] methyl ester => Pimeloyl-[acyl-carrier protein] methyl ester. Enoylpimeloyl-[acp] methyl ester + NADPH + H+ <=> Pimeloyl-[acyl-carrier protein] methyl ester + NADP+ (R10122, EC 1.3.1.10). Catalysed by enoyl-[acyl-carrier protein] reductase I: RBRH_02885.
10. Pimeloyl-[acyl-carrier protein] methyl ester => Pimeloyl-[acyl-carrier protein]. Reaction R09725. No gene is listed for this step.

Biotin biosynthesis, pimeloyl-ACP/CoA => biotin (module M00123, partly present):
1. Pimeloyl-[acyl-carrier protein] => 8-Amino-7-oxononanoate. Reaction R10124. No gene is listed for this step.
2. New starting compound: Pimeloyl-CoA => 8-Amino-7-oxononanoate. Reaction R03210. No gene is listed for this step.
3. 8-Amino-7-oxononanoate => 7,8-Diaminononanoate. S-Adenosyl-L-methionine + 8-Amino-7-oxononanoate <=> S-Adenosyl-4-methylthio-2-oxobutanoate + 7,8-Diaminononanoate (R03231, EC 2.6.1.62). Catalysed by adenosylmethionine---8-amino-7-oxononanoate aminotransferase: RBRH_03101.
4. 7,8-Diaminononanoate => Dethiobiotin. ATP + 7,8-Diaminononanoate + CO2 <=> ADP + Orthophosphate + Dethiobiotin (R03182, EC 6.3.3.3). Catalysed by dethiobiotin synthetase: RBRH_03100.
5. Dethiobiotin => Biotin. Dethiobiotin + Sulfur donor + 2 S-Adenosyl-L-methionine + 2 e- + 2 H+ <=> Biotin + 2 L-Methionine + 2 5'-Deoxyadenosine (R01078, EC 2.8.1.6). Catalysed by biotin synthase: RBRH_02661, RBRH_03099.

Further reactions:
8-Amino-7-(carboxyamino)nonanoate => Dethiobiotin. 8-Amino-7-(carboxyamino)nonanoate + ATP <=> Dethiobiotin + ADP + Orthophosphate (R12934, EC 6.3.3.3). Catalysed by dethiobiotin synthetase: RBRH_03100.
Biotin => Biotinyl-5'-AMP. ATP + Biotin <=> Diphosphate + Biotinyl-5'-AMP (R01074, EC 6.3.4.15). Catalysed by BirA family transcriptional regulator, biotin operon repressor / biotin---[acetyl-CoA-carboxylase] ligase: RBRH_02226.
Biotinyl-5'-AMP => Holo-[carboxylase]. Biotinyl-5'-AMP + Apo-[carboxylase] <=> AMP + Holo-[carboxylase] (R05145, EC 6.3.4.15). Catalysed by BirA family transcriptional regulator, biotin operon repressor / biotin---[acetyl-CoA-carboxylase] ligase: RBRH_02226.
